Organism: Oceanobacillus piezotolerans. Proteins placed by automatic annotation (unreviewed entries).

Sub-pathway: L-cysteine from L-serine
Step 1 of 2: serine O-acetyltransferase (EC 2.3.1.30). Genes: cysE (D8M04_18595, A0A498DI80)
  L-serine + acetyl-CoA = O-acetyl-L-serine + CoA [RHEA:24560]
Step 2 of 2: cysteine synthase (EC 2.5.1.47). Genes: cysK (D8M04_16445, A0A498D705), cysK (D8M04_11335, A0A498D9E5)
  O-acetyl-L-serine + hydrogen sulfide = L-cysteine + acetate [RHEA:14829]

Pathway: L-cysteine biosynthesis (amino-acid biosynthesis) in Oceanobacillus piezotolerans.
